Organism: Chloropsis cyanopogon. Proteins placed by automatic annotation (unreviewed entries).

Member: prostaglandin-E synthase (EC 5.3.99.3). Genes: Ptges2 (CHLCYA_R08533, A0A852B837)
  prostaglandin H2 = prostaglandin E2 [RHEA:12893]
  prostaglandin H2 = (12S)-hydroxy-(5Z,8E,10E)-heptadecatrienoate + malonaldehyde [RHEA:48644]
Member. Genes: Ptgs2 (CHLCYA_R10356, A0A852BIR4)
  (9Z,12Z)-octadecadienoate + AH2 + O2 = (13S)-hydroxy-(9Z,11E)-octadecadienoate + A + H2O [RHEA:75451]
  (9Z,12Z)-octadecadienoate + AH2 + O2 = (13R)-hydroxy-(9Z,11E)-octadecadienoate + A + H2O [RHEA:75455]
  (9Z,12Z)-octadecadienoate + AH2 + O2 = (9R)-hydroxy-(10E,12Z)-octadecadienoate + A + H2O [RHEA:75447]
  (9Z,12Z)-octadecadienoate + AH2 + O2 = (9S)-hydroxy-(10E,12Z)-octadecadienoate + A + H2O [RHEA:75459]
Member. Genes: Ptgs1 (CHLCYA_R09606, A0A852BD90)
  (9Z,12Z)-octadecadienoate + AH2 + O2 = (13S)-hydroxy-(9Z,11E)-octadecadienoate + A + H2O [RHEA:75451]
  (9Z,12Z)-octadecadienoate + AH2 + O2 = (13R)-hydroxy-(9Z,11E)-octadecadienoate + A + H2O [RHEA:75455]
  (9Z,12Z)-octadecadienoate + AH2 + O2 = (9S)-hydroxy-(10E,12Z)-octadecadienoate + A + H2O [RHEA:75459]
  (9Z,12Z)-octadecadienoate + AH2 + O2 = (9R)-hydroxy-(10E,12Z)-octadecadienoate + A + H2O [RHEA:75447]

Pathway: prostaglandin biosynthesis (lipid metabolism) in Chloropsis cyanopogon.
